A KEGG organism pathway
Organism: Symphalangus syndactylus (siamang) (Eukaryotes > Animals > Mammals > Primates)
The steps and any description are KEGG's general ones. This genome's genes are matched to them by orthology.

[Interactions and regulation (reference wiring, genes placed by orthology)]
* ATP6V1A group (ATP6V1A, ATP6V1B1, ATP6V1B2, ATP6V1C2, ATP6V1C1, ATP6V1D, ATP6V1E2, ATP6V1E1, ATP6V1F, ATP6V1G3, ATP6V1G2, ATP6V1G1, ATP6V0E1, ATP6V0A2, ATP6V0A1, TCIRG1, ATP6V0A4, ATP6V0D2, ATP6V0D1, ATP6V1H, ATP6AP1, ATP6V0C, ATP6V0B, 129491922 [ATPeV1F], 129460806 [ATPeV1G], 129487570 [ATPeV1G], 129468952 [ATPeV0E], 129491282 [ATPeV0E], 129473491 [ATPeV0C]) activates H+ by phosphorylation.
* ERO1A activates PDIA4.
* GNAS/129474810 [GNAS] activates ADCY3/ADCY9.
* KCNQ1 activates Potassium cation by phosphorylation.
* KCNQ1 activates PRKACA/PRKACG/PRKACB, SLC12A2 and ADCY3/ADCY9 by phosphorylation via 3',5'-Cyclic AMP.
* PRKACA/PRKACG/PRKACB activates ADCY3/ADCY9 by phosphorylation via 3',5'-Cyclic AMP.
* PRKACA/PRKACG/PRKACB activates CFTR by phosphorylation.
* CFTR activates Cl- by phosphorylation.
* SLC12A2 activates Potassium cation, Sodium cation and Cl- by phosphorylation.
* SLC12A2 activates PRKACA/PRKACG/PRKACB and ADCY3/ADCY9 by phosphorylation via 3',5'-Cyclic AMP.
* PRKCA activates PLCG1/PLCG2 by phosphorylation via Diacylglycerol.
* PRKCA activates ACTG1/ACTB by phosphorylation.

[Genes]
* PLCG1 (129474522): (RefSeq) 1-phosphatidylinositol 4,5-bisphosphate phosphodiesterase gamma-1 isoform X3 [K01116; EC 3.1.4.11]
* ATP6V1H (129486465): V-type H+-transporting ATPase subunit H [K02144]
* ATP6V1A (129471718): V-type H+-transporting ATPase subunit A [K02145; EC 7.1.2.2]
* ATP6V0D2 (129485837): V-type H+-transporting ATPase subunit d [K02146]
* ATP6V0D1 (129492984): V-type H+-transporting ATPase subunit d [K02146]
* ATP6V1B1 (129462609): V-type H+-transporting ATPase subunit B [K02147]
* ATP6V1B2 (129491360): V-type H+-transporting ATPase subunit B [K02147]
* ATP6V1C2 (129467593): V-type H+-transporting ATPase subunit C [K02148]
* ATP6V1C1 (129486683): V-type H+-transporting ATPase subunit C [K02148]
* ATP6V1D (129488852): V-type H+-transporting ATPase subunit D [K02149]
* ATP6V1E2 (129463153): V-type H+-transporting ATPase subunit E [K02150]
* ATP6V1E1 (129468120): V-type H+-transporting ATPase subunit E [K02150]
* ATP6V1F (129484982): V-type H+-transporting ATPase subunit F [K02151]
* 129491922: V-type H+-transporting ATPase subunit F [K02151]
* ATP6V1G3 (129458499): V-type H+-transporting ATPase subunit G [K02152]
* 129460806: V-type H+-transporting ATPase subunit G [K02152]
* ATP6V1G2 (129472946): V-type H+-transporting ATPase subunit G [K02152]
* ATP6V1G1 (129478979): V-type H+-transporting ATPase subunit G [K02152]
* 129487570: V-type H+-transporting ATPase subunit G [K02152]
* 129468952: V-type H+-transporting ATPase subunit e [K02153]
* ATP6V0E1 (129486005): V-type H+-transporting ATPase subunit e [K02153]
* 129491282: V-type H+-transporting ATPase subunit e [K02153]
* ATP6V0A2 (129460320): V-type H+-transporting ATPase subunit a [K02154]
* ATP6V0A1 (129469743): V-type H+-transporting ATPase subunit a [K02154]
* TCIRG1 (129478638): V-type H+-transporting ATPase subunit a [K02154]
* ATP6V0A4 (129485062): V-type H+-transporting ATPase subunit a [K02154]
* ATP6V0C (129462056): V-type H+-transporting ATPase 16kDa proteolipid subunit [K02155]
* 129473491: V-type H+-transporting ATPase 16kDa proteolipid subunit [K02155]
* PRKCA (129462898): (RefSeq) protein kinase C alpha type isoform X1 [K02677; EC 2.7.11.13]
* ATP6V0B (129468973): V-type H+-transporting ATPase 21kDa proteolipid subunit [K03661]
* ATP6AP1 (129476170): V-type H+-transporting ATPase S1 subunit [K03662]
* PRKACA (129460390): protein kinase A [K04345; EC 2.7.11.11]
* PRKACG (129490466): protein kinase A [K04345; EC 2.7.11.11]
* PRKACB (134733693): protein kinase A [K04345; EC 2.7.11.11]
* GNAS (129474806): guanine nucleotide-binding protein G(s) subunit alpha [K04632]
* 129474810: guanine nucleotide-binding protein G(s) subunit alpha [K04632]
* KCNQ1 (129479138): potassium voltage-gated channel KQT-like subfamily member 1 [K04926]
* CFTR (129484923): cystic fibrosis transmembrane conductance regulator [K05031; EC 5.6.1.6]
* ACTG1 (129461945): actin beta/gamma 1 [K05692]
* ACTB (129489537): actin beta/gamma 1 [K05692]
* PLCG2 (129493473): (RefSeq) 1-phosphatidylinositol 4,5-bisphosphate phosphodiesterase gamma-2 isoform X1 [K05859; EC 3.1.4.11]
* TJP2 (129479344): tight junction protein 2 [K06098]
* 129485827: protein transport protein Sec61 subunit gamma-like [K07342]
* SEC61G (129489918): (RefSeq) protein transport protein Sec61 subunit gamma [K07342]
* ARF1 (129458311): (RefSeq) ADP-ribosylation factor 1 isoform X1 [K07937]
* ADCY3 (129468529): adenylate cyclase 3 [K08043; EC 4.6.1.1]
* ADCY9 (129462674): adenylate cyclase 9 [K08049; EC 4.6.1.1]
* SEC61B (129479111): (RefSeq) protein transport protein Sec61 subunit beta [K09481]
* 129483876: protein transport protein Sec61 subunit beta-like [K09481]
* PDIA4 (129485166): (RefSeq) protein disulfide-isomerase A4 isoform X1 [K09582; EC 5.3.4.1]
* KDELR1 (129459297): (RefSeq) ER lumen protein-retaining receptor 1 [K10949]
* KDELR3 (129467372): (RefSeq) ER lumen protein-retaining receptor 3 isoform X1 [K10949]
* KDELR2 (129489572): (RefSeq) ER lumen protein-retaining receptor 2 isoform X1 [K10949]
* ERO1A (129487889): ERO1-like protein alpha [K10950; EC 1.8.4.-]
* SLC12A2 (129493257): solute carrier family 12 (sodium/potassium/chloride transporter), member 2 [K10951]
* SEC61A1 (129471309): (RefSeq) protein transport protein Sec61 subunit alpha isoform X2 [K10956]
* SEC61A2 (129491931): (RefSeq) protein transport protein Sec61 subunit alpha isoform X3 [K10956]

This pathway is Vibrio cholerae infection - Symphalangus syndactylus (siamang).
KEGG pathway ssyn05110
Class: Human Diseases > Infectious disease: bacterial

Cholera toxin (CTX) is one of the main virulence factors of Vibrio cholerae. Once secreted, CTX B-chain (CTXB) binds to ganglioside GM1 on the surface of the host's cells. After binding takes place, the entire CTX complex is carried from plasma membrane (PM) to endoplasmic reticulum (ER). In the ER, the A-chain (CTXA) is recognized by protein disulfide isomerase (PDI), unfolded, and delivered to the membrane where the membrane-associated ER-oxidase, Ero1, oxidizes PDI to release the CTXA into the protein-conducting channel, Sec61. CTXA is then retro-translocated to the cytosol and induces water and electrolyte secretion by increasing cAMP levels via adenylate cyclase (AC) to exert toxicity. Other than CTX, Vibrio cholerae generates several toxins that are perilous to eukaryotic cells. Zonula occludens toxin (ZOT) causes tight junction disruption through protein kinase C-dependent actin polymerization. RTX toxin (RtxA) causes actin depolymerization by covalently cross-linking actin monomers into dimers, trimers, and higher multimers. Vibrio cholerae cytolysin (VCC) is an important pore-forming toxin. The assembly of VCC anion channels in cells cause vacuolization and lysis.
